One subsystem of AGORA2 Salinibacterium amurskyense DSM 16400, a genome-scale metabolic model of Salinibacterium amurskyense DSM 16400, version 2.01: 4 reactions and 3 genes.

1. a-galactosidase (stachyose), EC 3.2.1.22
   H2O + Stachyose ⇌ D-Galactose + Raffinose  (cytosol)
   Genes: CLV85_RS02905 or CLV85_RS00075

2. Raffinose galactohydrolase, EC 3.2.1.22
   H2O + Raffinose → D-Galactose + Sucrose  (cytosol)
   Genes: CLV85_RS02905 or CLV85_RS00075

3. raffinose hydrolyzing enzyme, EC 3.2.1.26
   H2O + Raffinose → D-Fructose + Melibiose  (cytosol)
   Genes: CLV85_RS01575

4. a-galactosidase (melibiose), EC 3.2.1.22
   H2O + Melibiose → D-Galactose + D-glucose  (cytosol)
   Genes: CLV85_RS00075 or CLV85_RS02905

Genes: CLV85_RS00075, CLV85_RS02905, CLV85_RS01575

Subsystem: Plant polysaccharide degradation